Protein biosynthesis > ribosome biogenesis > small ribosomal subunit (SSU) > SSU proteome > component RPS16
Prasinoderma coloniale, MapMan bin assignment (PLAZA 5.0)

Identifier: 17.1.3.1.18
Parent bin: Protein biosynthesis > ribosome biogenesis > small ribosomal subunit (SSU) > SSU proteome

Genes assigned to this bin (1):
- PRCOL_00000297
